Streptomycin biosynthesis - Mycolicibacterium vanbaalenii
KEGG pathway mva00521
Organism: Mycolicibacterium vanbaalenii (Prokaryotes > Bacteria > Actinomycetota > Mycolicibacterium)
Genes are placed on KEGG's reference pathway by orthology. The organism may not use every step.
Class: Metabolism > Biosynthesis of other secondary metabolites

Streptomycin is an aminocyclitol-aminoglycoside antibiotic produced by Streptomyces griseus. Streptomycin consists of aminocyclitol (streptidine), 6-deoxyhexose (streptose), and N-methyl-L-glucosamine moieties, which are formed by independent biosynthetic pathways. All of the moieties are derived from D-glucose. The streptidine moiety is synthesized via myo-inositol, which is then oxidized at C-1 and transaminated to give scyllo-inosamine. After phosphorylation, the compound is transamidinated by arginine. The same procedure is repeated at the C-3 position. The streptose moiety is made from D-glucose via a dTDP-glucose pathway. The exact biosynthetic route for the N-methyl-L-glucosamine moiety is unknown, though the biosynthetic gene cluster have been proposed.

dTDP-L-Rha biosynthesis, Glc-1P => dTDP-L-Rha (module M00793, complete in this genome):
Step 1: D-Glucose 1-phosphate => dTDP-glucose. dTTP + D-Glucose 1-phosphate <=> Diphosphate + dTDP-glucose (R02328, EC 2.7.7.24). Catalysed by glucose-1-phosphate thymidylyltransferase: Mvan_0603.
Step 2: dTDP-glucose => dTDP-4-oxo-6-deoxy-D-glucose. dTDP-glucose <=> dTDP-4-oxo-6-deoxy-D-glucose + H2O (R06513, EC 4.2.1.46). Catalysed by dTDP-glucose 4,6-dehydratase: Mvan_1365.
Step 3: dTDP-4-oxo-6-deoxy-D-glucose <=> dTDP-4-dehydro-beta-L-rhamnose (R06514, EC 5.1.3.13). Catalysed by dTDP-4-dehydrorhamnose 3,5-epimerase: Mvan_0213, Mvan_1364.
Step 4: dTDP-4-dehydro-beta-L-rhamnose => dTDP-L-rhamnose. dTDP-L-rhamnose + NADP+ <=> dTDP-4-dehydro-beta-L-rhamnose + NADPH + H+ (R02777, EC 1.1.1.133). Catalysed by dTDP-4-dehydrorhamnose reductase: Mvan_1727.

Further reactions:
* D-Glucose 1-phosphate <=> D-Glucose 6-phosphate (R08639, EC 5.4.2.2). Catalysed by phosphoglucomutase: Mvan_1950.
* D-Glucose 6-phosphate <=> 1D-myo-Inositol 3-phosphate (R07324, EC 5.5.1.4). Catalysed by myo-inositol-1-phosphate synthase: Mvan_6040.
* 1D-myo-Inositol 3-phosphate => myo-Inositol. 1D-myo-Inositol 3-phosphate + H2O <=> myo-Inositol + Orthophosphate (R01187, EC 3.1.3.25). Catalysed by myo-inositol-1(or 4)-monophosphatase: Mvan_2809, Mvan_2463.
* myo-Inositol => 2,4,6/3,5-Pentahydroxycyclohexanone. myo-Inositol + NAD+ <=> 2,4,6/3,5-Pentahydroxycyclohexanone + NADH + H+ (R01183, EC 1.1.1.18). Catalysed by myo-inositol 2-dehydrogenase / D-chiro-inositol 1-dehydrogenase: Mvan_0387, Mvan_3968, Mvan_4020.
* D-Glucose => D-Glucose 6-phosphate. ATP + D-Glucose <=> ADP + D-Glucose 6-phosphate (R00299, EC 2.7.1.2). Catalysed by glucokinase: Mvan_1251.

Compounds on the reference map, across all species:
D-Glucose; D-Glucose 6-phosphate; D-Glucose 1-phosphate; myo-Inositol; Streptomycin; dTDP-4-dehydro-beta-L-rhamnose; 2,4,6/3,5-Pentahydroxycyclohexanone; dTDP-glucose; Streptidine 6-phosphate; Streptomycin 6-phosphate; 1-Amino-1-deoxy-scyllo-inositol; Dihydrostreptomycin 6-phosphate; 1-Amino-1-deoxy-scyllo-inositol 4-phosphate; 1-Guanidino-1-deoxy-scyllo-inositol 4-phosphate; 1D-1-Guanidino-3-amino-1,3-dideoxy-scyllo-inositol; dTDP-L-rhamnose; dTDP-L-dihydrostreptose; 1D-myo-Inositol 3-phosphate; 1-Guanidino-1-deoxy-scyllo-inositol; 1D-1-Guanidino-1-deoxy-3-dehydro-scyllo-inositol; O-(1->4)-alpha-L-Dihydrostreptosyl-streptidine 6-phosphate; NDP-N-methyl-L-glucosamine; N1-Amidinostreptamine 6-phosphate; dTDP-4-oxo-6-deoxy-D-glucose

Modules complete in this genome:
* dTDP-L-Rha biosynthesis, Glc-1P => dTDP-L-Rha (M00793)

Related pathways:
* Polyketide sugar unit biosynthesis
